L-methionine biosynthesis via de novo pathway in Halarchaeum rubridurum

Class: Amino-acid biosynthesis. Proteins placed by automatic annotation (unreviewed entries).

Sub-pathway: L-homoserine from L-aspartate
Step 1 of 3: aspartate kinase (EC 2.7.2.4). Genes: GCM10009017_27520 (A0A830G4Z2)
  L-aspartate + ATP = 4-phospho-L-aspartate + ADP [RHEA:23776]

Sub-pathway: O-acetyl-L-homoserine from L-homoserine
Step 1 of 1: homoserine O-acetyltransferase (EC 2.3.1.31). Genes: metXA (GCM10009017_25810, A0A830G428)
  L-homoserine + acetyl-CoA = O-acetyl-L-homoserine + CoA [RHEA:13701]

Not placed at a step:
Other members. Genes: GCM10009017_19850 (A0A830G0S0)
